Organism: Paracoccus laeviglucosivorans. Proteins placed by automatic annotation (unreviewed entries).

Other members. Genes: efp (SAMN06265221_10277, A0A521B308), efp (SAMN06265221_10853, A0A521DIW7)

Pathway: polypeptide chain elongation (protein biosynthesis) in Paracoccus laeviglucosivorans.
